N-glycan degradation in Scytalidium lignicola

Class: Glycan metabolism. Proteins placed by automatic annotation (unreviewed entries).

Other members. Genes: B7463_g7551 (A0A3E2H6I7), B7463_g2820 (A0A3E2HJD9), B7463_g749 (A0A3E2HQF0), B7463_g34 (A0A3E2HSG7)
